Mitsuaria_sp__H24L5A_SEED_model (LuisSoares/MMinte): Fatty acid elongation
Organism: Mitsuaria sp. H24L5A
19 reactions and 15 genes.
The model file names no subsystems; reactions are grouped by the subsystem or pathway that their identifiers have in BiGG, VMH, KEGG or MetaCyc, so a group may be only a fragment of its pathway.

1. (S)-3-Hydroxyhexadecanoyl-CoA:NAD+ oxidoreductase (rxn03239_c0), EC 1.1.1.211, 1.1.1.35
   NAD + (S)-3-Hydroxyhexadecanoyl-CoA ⇌ NADH + H+ + 3-Oxopalmitoyl-CoA  (cytosol_0)
   Genes: ((fig|557855.3.peg.1104 or fig|557855.3.peg.3667 or fig|557855.3.peg.2746) and fig|557855.3.peg.1442) or (fig|557855.3.peg.1104 or fig|557855.3.peg.3667 or fig|557855.3.peg.2746)

2. myristoyl-CoA:acetylCoA C-myristoyltransferase (rxn02804_c0), EC 2.3.1.155, 2.3.1.16
   Acetyl-CoA + Myristoyl-CoA ⇌ CoA + 3-Oxopalmitoyl-CoA  (cytosol_0)
   Genes: fig|557855.3.peg.3668 or fig|557855.3.peg.1103 or fig|557855.3.peg.1821

3. Hexanoyl-CoA:acetyl-CoA C-acyltransferase (rxn03248_c0), EC 2.3.1.16
   Acetyl-CoA + Hexanoyl-CoA ⇌ CoA + 3-Oxooctanoyl-CoA  (cytosol_0)
   Genes: fig|557855.3.peg.3668 or fig|557855.3.peg.1103 or fig|557855.3.peg.1821

4. (S)-Hydroxyoctanoyl-CoA:NAD+ oxidoreductase (rxn03246_c0), EC 1.1.1.211, 1.1.1.35
   NAD + (S)-Hydroxyoctanoyl-CoA ⇌ NADH + H+ + 3-Oxooctanoyl-CoA  (cytosol_0)
   Genes: ((fig|557855.3.peg.1104 or fig|557855.3.peg.3667 or fig|557855.3.peg.2746) and fig|557855.3.peg.1442) or (fig|557855.3.peg.1104 or fig|557855.3.peg.3667 or fig|557855.3.peg.2746)

5. (S)-Hydroxydecanoyl-CoA hydro-lyase (rxn03245_c0), EC 4.2.1.17, 4.2.1.74
   (S)-Hydroxydecanoyl-CoA ⇌ H2O + (2E)-Decenoyl-CoA  (cytosol_0)
   Genes: fig|557855.3.peg.186 or fig|557855.3.peg.3571 or fig|557855.3.peg.1104 or fig|557855.3.peg.58 or fig|557855.3.peg.5019 or fig|557855.3.peg.3390 or fig|557855.3.peg.3667

6. (S)-3-Hydroxydodecanoyl-CoA hydro-lyase (rxn02911_c0), EC 4.2.1.17, 4.2.1.74
   (S)-3-Hydroxydodecanoyl-CoA ⇌ H2O + (2E)-Dodecenoyl-CoA  (cytosol_0)
   Genes: fig|557855.3.peg.186 or fig|557855.3.peg.3571 or fig|557855.3.peg.1104 or fig|557855.3.peg.58 or fig|557855.3.peg.5019 or fig|557855.3.peg.3390 or fig|557855.3.peg.3667

7. (S)-3-Hydroxytetradecanoyl-CoA:NAD+ oxidoreductase (rxn06777_c0), EC 1.1.1.211, 1.1.1.35
   NAD + (S)-3-Hydroxytetradecanoyl-CoA ⇌ NADH + H+ + 3-Oxotetradecanoyl-CoA  (cytosol_0)
   Genes: ((fig|557855.3.peg.1104 or fig|557855.3.peg.3667 or fig|557855.3.peg.2746) and fig|557855.3.peg.1442) or (fig|557855.3.peg.1104 or fig|557855.3.peg.3667 or fig|557855.3.peg.2746)

8. Lauroyl-CoA:acetyl-CoA C-acyltransferase (rxn06510_c0), EC 2.3.1.16
   Acetyl-CoA + Lauroyl-CoA ⇌ CoA + 3-Oxotetradecanoyl-CoA  (cytosol_0)
   Genes: fig|557855.3.peg.3668 or fig|557855.3.peg.1103 or fig|557855.3.peg.1821

9. (S)-3-Hydroxyhexadecanoyl-CoA hydro-lyase (rxn03240_c0), EC 4.2.1.17, 4.2.1.74
   (S)-3-Hydroxyhexadecanoyl-CoA ⇌ H2O + (2E)-Hexadecenoyl-CoA  (cytosol_0)
   Genes: fig|557855.3.peg.186 or fig|557855.3.peg.3571 or fig|557855.3.peg.1104 or fig|557855.3.peg.58 or fig|557855.3.peg.5019 or fig|557855.3.peg.3390 or fig|557855.3.peg.3667

10. (S)-Hydroxydecanoyl-CoA:NAD+ oxidoreductase (rxn03244_c0), EC 1.1.1.211, 1.1.1.35
   NAD + (S)-Hydroxydecanoyl-CoA ⇌ NADH + H+ + 3-Oxodecanoyl-CoA  (cytosol_0)
   Genes: ((fig|557855.3.peg.1104 or fig|557855.3.peg.3667 or fig|557855.3.peg.2746) and fig|557855.3.peg.1442) or (fig|557855.3.peg.1104 or fig|557855.3.peg.3667 or fig|557855.3.peg.2746)

11. Octanoyl-CoA:acetyl-CoA C-acyltransferase (rxn02680_c0), EC 2.3.1.16
   Acetyl-CoA + Octanoyl-CoA ⇌ CoA + 3-Oxodecanoyl-CoA  (cytosol_0)
   Genes: fig|557855.3.peg.3668 or fig|557855.3.peg.1103 or fig|557855.3.peg.1821

12. (S)-Hydroxyoctanoyl-CoA hydro-lyase (rxn03247_c0), EC 4.2.1.17, 4.2.1.74
   (S)-Hydroxyoctanoyl-CoA ⇌ H2O + (2E)-Octenoyl-CoA  (cytosol_0)
   Genes: fig|557855.3.peg.186 or fig|557855.3.peg.3571 or fig|557855.3.peg.1104 or fig|557855.3.peg.58 or fig|557855.3.peg.5019 or fig|557855.3.peg.3390 or fig|557855.3.peg.3667

13. Decanoyl-CoA:acetyl-CoA C-acyltransferase (rxn03243_c0), EC 2.3.1.16
   Acetyl-CoA + Decanoyl-CoA ⇌ CoA + 3-Oxododecanoyl-CoA  (cytosol_0)
   Genes: fig|557855.3.peg.3668 or fig|557855.3.peg.1103 or fig|557855.3.peg.1821

14. (S)-3-Hydroxydodecanoyl-CoA:NAD+ oxidoreductase (rxn03242_c0), EC 1.1.1.211, 1.1.1.35
   NAD + (S)-3-Hydroxydodecanoyl-CoA ⇌ NADH + H+ + 3-Oxododecanoyl-CoA  (cytosol_0)
   Genes: ((fig|557855.3.peg.1104 or fig|557855.3.peg.3667 or fig|557855.3.peg.2746) and fig|557855.3.peg.1442) or (fig|557855.3.peg.1104 or fig|557855.3.peg.3667 or fig|557855.3.peg.2746)

15. (3S)-3-Hydroxyacyl-CoA:NAD+ oxidoreductase (rxn06037_c0), EC 1.1.1.-, 1.1.1.211, 1.1.1.35
   NAD + (S)-3-Hydroxyacyl-CoA ⇌ NADH + H+ + 3-Oxoacyl-CoA  (cytosol_0)
   Genes: fig|557855.3.peg.1104 or fig|557855.3.peg.3667 or fig|557855.3.peg.2746

16. (3R)-3-Hydroxyacyl-CoA:NADP+ oxidoreductase (rxn06038_c0), EC 1.1.1.330, 1.1.1.36
   NADP + (R)-3-Hydroxyacyl-CoA ⇌ NADPH + H+ + 3-Oxoacyl-CoA  (cytosol_0)
   Genes: fig|557855.3.peg.4287

17. (S)-Hydroxyhexanoyl-CoA:NAD+ oxidoreductase (rxn03249_c0), EC 1.1.1.211, 1.1.1.35
   NAD + (S)-Hydroxyhexanoyl-CoA ⇌ NADH + H+ + 3-Oxohexanoyl-CoA  (cytosol_0)
   Genes: ((fig|557855.3.peg.1104 or fig|557855.3.peg.3667 or fig|557855.3.peg.2746) and fig|557855.3.peg.1442) or (fig|557855.3.peg.1104 or fig|557855.3.peg.3667 or fig|557855.3.peg.2746)

18. butanoyl CoA acetyl CoA C butanoyltransferase (rxn00874_c0), EC 2.3.1.16, 2.3.1.9
   Acetyl-CoA + Butyryl-CoA ⇌ CoA + 3-Oxohexanoyl-CoA  (cytosol_0)
   Genes: (fig|557855.3.peg.3668 or fig|557855.3.peg.1103 or fig|557855.3.peg.1821) or (fig|557855.3.peg.3668 or fig|557855.3.peg.1103 or fig|557855.3.peg.1821 or fig|557855.3.peg.1590 or fig|557855.3.peg.4286)

19. (S)-3-Hydroxytetradecanoyl-CoA hydro-lyase (rxn03241_c0), EC 4.2.1.17, 4.2.1.74
   (S)-3-Hydroxytetradecanoyl-CoA ⇌ H2O + (2E)-Tetradecenoyl-CoA  (cytosol_0)
   Genes: fig|557855.3.peg.186 or fig|557855.3.peg.3571 or fig|557855.3.peg.1104 or fig|557855.3.peg.58 or fig|557855.3.peg.5019 or fig|557855.3.peg.3390 or fig|557855.3.peg.3667